AMP biosynthesis via salvage pathway in Sphingomonas melonis TY

Class: Purine metabolism. Proteins placed by automatic annotation (unreviewed entries).

Sub-pathway: AMP from ADP
Step 1 of 1: adenylate kinase (EC 2.7.4.3). Genes: adk (AVM11_18085, A0A175Y3H4)
  AMP + ATP = 2 ADP [RHEA:12973]

Sub-pathway: AMP from adenine
Step 1 of 1: adenine phosphoribosyltransferase (EC 2.4.2.7). Genes: apt (AVM11_08085, A0A175Y1G2)
  AMP + diphosphate = 5-phospho-alpha-D-ribose 1-diphosphate + adenine [RHEA:16609]
